Organism: Hafnia paralvei. Proteins placed by automatic annotation (unreviewed entries).

Member: 3-deoxy-manno-octulosonate-8-phosphatase (EC 3.1.3.45). Genes: CJD50_15280 (A0A2A2MBF3)
  3-deoxy-alpha-D-manno-2-octulosonate-8-phosphate + H2O = 3-deoxy-alpha-D-manno-oct-2-ulosonate + phosphate [RHEA:11500]
Member: 3-deoxy-8-phosphooctulonate synthase (EC 2.5.1.55). Genes: kdsA (CJD50_04610, A0A2A2MI10)
  D-arabinose 5-phosphate + phosphoenolpyruvate + H2O = 3-deoxy-alpha-D-manno-2-octulosonate-8-phosphate + phosphate [RHEA:14053]
Member: UDP-glucuronic acid oxidase (UDP-4-keto-hexauronic acid decarboxylating) (EC 1.1.1.305); UDP-4-amino-4-deoxy-L-arabinose formyltransferase (EC 2.1.2.13). Genes: arnA (CJD50_19465, A0A2A2M807)
  UDP-alpha-D-glucuronate + NAD(+) = UDP-beta-L-threo-pentopyranos-4-ulose + CO2 + NADH [RHEA:24702]
  UDP-4-amino-4-deoxy-beta-L-arabinose + (6R)-10-formyltetrahydrofolate = UDP-4-deoxy-4-formamido-beta-L-arabinose + (6S)-5,6,7,8-tetrahydrofolate + H(+) [RHEA:24706]
Member: UDP-4-amino-4-deoxy-L-arabinose aminotransferase (EC 2.6.1.87). Genes: arnB (CJD50_19475, A0A2A2M7Q3)
  UDP-4-amino-4-deoxy-beta-L-arabinose + 2-oxoglutarate = UDP-beta-L-threo-pentopyranos-4-ulose + L-glutamate [RHEA:24710]
Member: undecaprenyl-phosphate 4-deoxy-4-formamido-L-arabinose transferase (EC 2.4.2.53). Genes: arnC (CJD50_19470, A0A2A2M7Q1)
  UDP-4-deoxy-4-formamido-beta-L-arabinose + di-trans,octa-cis-undecaprenyl phosphate = 4-deoxy-4-formamido-alpha-L-arabinopyranosyl di-trans,octa-cis-undecaprenyl phosphate + UDP [RHEA:27722]
Member: 4-deoxy-4-formamido-L-arabinose-phosphoundecaprenol deformylase (EC 3.5.1.n3). Genes: arnD (CJD50_19460, A0A2A2M7J8)
  4-deoxy-4-formamido-alpha-L-arabinopyranosyl di-trans,octa-cis-undecaprenyl phosphate + H2O = 4-amino-4-deoxy-alpha-L-arabinopyranosyl di-trans,octa-cis-undecaprenyl phosphate + formate [RHEA:27734]
Member: Kdo2-lipid IVA acyltransferase (EC 2.3.1.241). Genes: lpxL (CJD50_13880, A0A2A2MB92)
  an alpha-Kdo-(2->4)-alpha-Kdo-(2->6)-lipid IVA + a fatty acyl-[ACP] = an alpha-Kdo-(2->4)-alpha-Kdo-(2->6)-(acyl)-lipid IVA + holo-[ACP] [RHEA:69396]
Member: acyl-Kdo2-lipid IVA acyltransferase (EC 2.3.1.243). Genes: msbB (CJD50_04805, A0A2A2MIH8)
  an alpha-Kdo-(2->4)-alpha-Kdo-(2->6)-(acyl)-lipid IVA + a fatty acyl-[ACP] = an alpha-Kdo-(2->4)-alpha-Kdo-(2->6)-lipid A + holo-[ACP] [RHEA:69400]
Member: Kdo2-lipid IVA palmitoleoyltransferase (EC 2.3.1.242). Genes: lpxP (CJD50_09175, A0A2A2MDF9)
  an alpha-Kdo-(2->4)-alpha-Kdo-(2->6)-lipid IVA + a fatty acyl-[ACP] = an acyl-alpha-Kdo-(2->4)-alpha-Kdo-(2->6)-lipid IVA + holo-[ACP] [RHEA:74287]
Member: Kdo2-lipid A phosphotransferase (EC 2.7.4.29). Genes: lpxT (CJD50_02440, A0A2A2MHN8)
  an alpha-Kdo-(2->4)-alpha-Kdo-(2->6)-lipid A + di-trans,octa-cis-undecaprenyl diphosphate = an alpha-D-Kdo-(2->4)-alpha-D-Kdo-(2->6)-lipid A 1-diphosphate + di-trans,octa-cis-undecaprenyl phosphate [RHEA:74291]
Other members. Genes: arnE (CJD50_19450, A0A2A2M7W8), arnF (CJD50_19445, A0A2A2M8J7)

Pathway: lipopolysaccharide biosynthesis (bacterial outer membrane biogenesis) in Hafnia paralvei.
